EMBL GEMs Rhizobium oryzae CGMCC 1 7048: Murein Recycling
Organism: Rhizobium oryzae CGMCC 1 7048
27 reactions and 23 genes.
The model file names no subsystems; reactions are grouped by the subsystem or pathway that their identifiers have in BiGG, VMH, KEGG or MetaCyc, so a group may be only a fragment of its pathway.

1. Murein D,D-endopeptidase (murein5px4p) (periplasm)
   H2O + Two disacharide linked murein units, pentapeptide crosslinked tetrapeptide (A2pm->D-ala) (middle of chain) → Two linked disacharide pentapeptide and tetrapeptide murein units (uncrosslinked, middle of chain)  (periplasm)
   Genes: WP_075628400.1

2. Murein D,D-endopeptidase (murein4px4px4p) (periplasm)
   H2O + Three disacharide linked murein units (tetrapeptide crosslinked tetrapeptide (A2pm->D-ala) & tetrapeptide corsslinked tetrapeptide (A2pm->D-ala)) (middle of chain) → Three disacharide linked murein units (tetrapeptide crosslinked tetrapeptide (A2pm->D-ala), one uncrosslinked tetrapaptide) (middle of chain)  (periplasm)
   Genes: WP_075628400.1

3. Murein lytic transglycosylase (murein4px4p4p) (periplasm)
   Three disacharide linked murein units (tetrapeptide crosslinked tetrapeptide (A2pm->D-ala), one uncrosslinked tetrapaptide) (middle of chain) → N-Acetyl-D-glucosamine(anhydrous)N-Acetylmuramyl-tetrapeptide + Two disacharide linked murein units, tetrapeptide corsslinked tetrapeptide (A2pm->D-ala) (middle of chain)  (periplasm)
   Genes: WP_075626680.1 or WP_075626940.1 or WP_075627433.1 or WP_083639471.1 or WP_092742346.1 or WP_092742386.1

4. N-Acetyl-D-glucosamine(anhydrous)N-Acetylmuramyl-tetrapeptide amidase (periplasm)
   N-Acetyl-D-glucosamine(anhydrous)N-Acetylmuramyl-tetrapeptide + H2O → L-alanine-D-glutamate-meso-2,6-diaminoheptanedioate-D-alanine + N-Acetyl-D-glucosamine(anhydrous)N-Acetylmuramic acid  (periplasm)
   Genes: WP_075629181.1

5. Tetrapeptide (LalaDgluMdapDala) transport via ABC system (periplasm)
   ATP [cytosol] + H2O [cytosol] + L-alanine-D-glutamate-meso-2,6-diaminoheptanedioate-D-alanine [periplasm] → L-alanine-D-glutamate-meso-2,6-diaminoheptanedioate-D-alanine [cytosol] + ADP [cytosol] + H+ [cytosol] + Phosphate [cytosol]
   Genes: (WP_075627387.1 and WP_075627388.1 and WP_075627389.1 and WP_075627944.1 and WP_075627945.1) or (WP_075627387.1 and WP_075627388.1 and WP_075627389.1 and WP_075627945.1 and WP_075629729.1)

6. Tetrapeptide L,D-carboxypeptidase
   L-alanine-D-glutamate-meso-2,6-diaminoheptanedioate-D-alanine + H2O → L-alanine-D-glutamate-meso-2,6-diaminoheptanedioate + D-Alanine  (cytosol)
   Genes: WP_075625929.1

7. UDP-N-acetylmuramate:L-alanyl-gamma-D-glutamyl-meso-diaminopimelate ligase
   L-alanine-D-glutamate-meso-2,6-diaminoheptanedioate + ATP + UDP-N-acetylmuramate → ADP + H+ + Phosphate + UDP-N-acetylmuramoyl-L-alanyl-D-gamma-glutamyl-meso-2,6-diaminopimelate  (cytosol)

8. GlcNAc-anhMurNAc tetrapeptide transport in via proton symport (periplasm)
   N-Acetyl-D-glucosamine(anhydrous)N-Acetylmuramyl-tetrapeptide [periplasm] + H+ [periplasm] → N-Acetyl-D-glucosamine(anhydrous)N-Acetylmuramyl-tetrapeptide [cytosol] + H+ [cytosol]

9. N-Acetyl-D-glucosamine(anhydrous)N-Acetylmuramyl-tetrapeptide amidase
   N-Acetyl-D-glucosamine(anhydrous)N-Acetylmuramyl-tetrapeptide + H2O → L-alanine-D-glutamate-meso-2,6-diaminoheptanedioate-D-alanine + N-Acetyl-D-glucosamine(anhydrous)N-Acetylmuramic acid  (cytosol)
   Genes: WP_075626679.1

10. N-Acetyl-D-glucosamine(anhydrous)N-Acetylmuramyl beta -1,4-N-acetylglucosaminidase
   N-Acetyl-D-glucosamine(anhydrous)N-Acetylmuramic acid + H2O → N-Acetyl-D-glucosamine + 1,6-anhydrous-N-Acetylmuramate  (cytosol)
   Genes: WP_075627891.1

11. N-acetylglucosamine kinase, EC 2.7.1.59
   N-Acetyl-D-glucosamine + ATP → N-Acetyl-D-glucosamine 6-phosphate + ADP + H+  (cytosol)
   Genes: WP_075629428.1

12. 1,6-anhydrous-N-Acetylmuramate kinase
   1,6-anhydrous-N-Acetylmuramate + ATP + H2O → N-acetylmuramate 6-phosphate + ADP + H+  (cytosol)
   Genes: WP_075627551.1

13. N-Acetyl-D-glucosamine(anhydrous)N-Acetylmuramyl-tetrapeptide L,D-carboxypeptidase
   N-Acetyl-D-glucosamine(anhydrous)N-Acetylmuramyl-tetrapeptide + H2O → D-Alanine + N-Acetyl-D-glucosamine(anhydrous)N-Acetylmuramyl-tripeptide  (cytosol)
   Genes: WP_075625929.1

14. N-Acetyl-D-glucosamine(anhydrous)N-Acetylmuramyl-tripeptide amidase
   N-Acetyl-D-glucosamine(anhydrous)N-Acetylmuramyl-tripeptide + H2O → L-alanine-D-glutamate-meso-2,6-diaminoheptanedioate + N-Acetyl-D-glucosamine(anhydrous)N-Acetylmuramic acid  (cytosol)
   Genes: WP_075626679.1

15. N-Acetyl-D-glucosamine(anhydrous)N-Acetylmuramyl-tripeptide beta -1,4-N-acetylglucosaminidase
   N-Acetyl-D-glucosamine(anhydrous)N-Acetylmuramyl-tripeptide + H2O → N-Acetyl-D-glucosamine + 1,6-anhydrous-N-Acetylmuramyl-tripeptide  (cytosol)
   Genes: WP_075627891.1

16. Anhydrous-N-Acetylmuramyl-tripeptide amidase
   1,6-anhydrous-N-Acetylmuramyl-tripeptide + H2O → L-alanine-D-glutamate-meso-2,6-diaminoheptanedioate + 1,6-anhydrous-N-Acetylmuramate  (cytosol)
   Genes: WP_075626679.1

17. N-Acetyl-D-glucosamine(anhydrous)N-Acetylmuramyl-tetrapeptide beta -1,4-N-acetylglucosaminidase
   N-Acetyl-D-glucosamine(anhydrous)N-Acetylmuramyl-tetrapeptide + H2O → N-Acetyl-D-glucosamine + 1,6-anhydrous-N-Acetylmuramyl-tetrapeptide  (cytosol)
   Genes: WP_075627891.1

18. Anhydrous-N-Acetylmuramyl-tetrapeptide amidase
   1,6-anhydrous-N-Acetylmuramyl-tetrapeptide + H2O → L-alanine-D-glutamate-meso-2,6-diaminoheptanedioate-D-alanine + 1,6-anhydrous-N-Acetylmuramate  (cytosol)
   Genes: WP_075626679.1

19. Anhydrous-N-Acetylmuramyl-tetrapeptide L,D-carboxypeptidase
   1,6-anhydrous-N-Acetylmuramyl-tetrapeptide + H2O → D-Alanine + 1,6-anhydrous-N-Acetylmuramyl-tripeptide  (cytosol)
   Genes: WP_075625929.1

20. Murein D,D-endopeptidase (murein4px4p) (periplasm)
   H2O + Two disacharide linked murein units, tetrapeptide corsslinked tetrapeptide (A2pm->D-ala) (middle of chain) → Two linked disacharide tetrapeptide murein units (uncrosslinked, middle of chain)  (periplasm)
   Genes: WP_075628400.1

21. Murein lytic transglycosylase (murein4p4p) (periplasm)
   Two linked disacharide tetrapeptide murein units (uncrosslinked, middle of chain) → 2 N-Acetyl-D-glucosamine(anhydrous)N-Acetylmuramyl-tetrapeptide  (periplasm)
   Genes: WP_075626680.1 or WP_075626940.1 or WP_075627433.1 or WP_083639471.1 or WP_092742346.1 or WP_092742386.1

22. Murein L,D-endopeptidase (murein3px3p) (periplasm)
   H2O + Two disacharide linked murein units, tripeptide crosslinked tripeptide (A2pm->A2pm) (middle of chain) → Two linked disacharide tripeptide murein units (uncrosslinked, middle of chain)  (periplasm)
   Genes: WP_075627474.1 or WP_075627546.1 or WP_075627753.1 or WP_075628573.1

23. Murein lytic transglycosylase (murein3p3p) (periplasm)
   Two linked disacharide tripeptide murein units (uncrosslinked, middle of chain) → 2 N-Acetyl-D-glucosamine(anhydrous)N-Acetylmuramyl-tripeptide  (periplasm)
   Genes: WP_075626680.1 or WP_075626940.1 or WP_075627433.1 or WP_083639471.1 or WP_092742346.1 or WP_092742386.1

24. N-Acetyl-D-glucosamine(anhydrous)N-Acetylmuramyl-tripeptide amidase (periplasm)
   N-Acetyl-D-glucosamine(anhydrous)N-Acetylmuramyl-tripeptide + H2O → L-alanine-D-glutamate-meso-2,6-diaminoheptanedioate + N-Acetyl-D-glucosamine(anhydrous)N-Acetylmuramic acid  (periplasm)
   Genes: WP_075629181.1

25. Tripeptide (LalaDgluMdap) transport via ABC system (periplasm)
   ATP [cytosol] + H2O [cytosol] + L-alanine-D-glutamate-meso-2,6-diaminoheptanedioate [periplasm] → L-alanine-D-glutamate-meso-2,6-diaminoheptanedioate [cytosol] + ADP [cytosol] + H+ [cytosol] + Phosphate [cytosol]
   Genes: (WP_075627387.1 and WP_075627388.1 and WP_075627389.1 and WP_075627944.1 and WP_075627945.1) or (WP_075627387.1 and WP_075627388.1 and WP_075627389.1 and WP_075627945.1 and WP_075629729.1)

26. Murein L,D-endopeptidase (murein5px3p) (periplasm)
   H2O + Two disacharide linked murein units, pentapeptide corsslinked tripeptide (A2pm->A2pm) (middle of chain) → Two linked disacharide pentapeptide and tripeptide murein units (uncrosslinked, middle of chain)  (periplasm)
   Genes: WP_075627474.1 or WP_075627546.1 or WP_075627753.1 or WP_075628573.1

27. Murein lytic transglycosylase (murein4p3p) (periplasm)
   Two linked disacharide tetrapeptide and tripeptide murein units (uncrosslinked, middle of chain) → N-Acetyl-D-glucosamine(anhydrous)N-Acetylmuramyl-tripeptide + N-Acetyl-D-glucosamine(anhydrous)N-Acetylmuramyl-tetrapeptide  (periplasm)
   Genes: WP_075626680.1 or WP_075626940.1 or WP_075627433.1 or WP_083639471.1 or WP_092742346.1 or WP_092742386.1